Clusters of the STRING functional association network
Organism: Phaseolus vulgaris
Each line gives the genes, then the name.

V7BB41_PHAVU, V7BCB4_PHAVU, V7C047_PHAVU, V7C347_PHAVU, V7C3N0_PHAVU, V7C3N1_PHAVU, V7CWY6_PHAVU -> Mixed, incl. Membrane-associated kinase regulator 2/5, and BKI1/Probable membrane-associated kinase regulator 1/3/4
V7ANM5_PHAVU, V7APW3_PHAVU, V7ATN7_PHAVU, V7AZX6_PHAVU, V7B0K1_PHAVU, V7B1E0_PHAVU, V7BN78_PHAVU, V7C3Q5_PHAVU, V7C6R8_PHAVU, V7CEZ8_PHAVU, V7CUS0_PHAVU, V7CWD7_PHAVU -> Mostly uncharacterized, incl. Protein of unknown function DUF594, and Induction of programmed cell death
V7APW3_PHAVU, V7AZX6_PHAVU, V7B0K1_PHAVU, V7BN78_PHAVU, V7CEZ8_PHAVU -> Mixed, incl. Protein of unknown function DUF594, and Transaminase activity
V7AFK1_PHAVU, V7AGP0_PHAVU, V7AHH7_PHAVU, MLO-2, V7ANU2_PHAVU, V7AR98_PHAVU, V7ASW3_PHAVU, V7AT00_PHAVU, V7AW14_PHAVU, V7AWG6_PHAVU, V7AXP3_PHAVU, V7AY50_PHAVU, V7AYN1_PHAVU, V7B3K4_PHAVU, V7B401_PHAVU, V7B868_PHAVU, V7B8C6_PHAVU, V7BAA5_PHAVU, V7BBG8_PHAVU, V7BBQ5_PHAVU, V7BDV9_PHAVU, V7BEX6_PHAVU, V7BG78_PHAVU, V7BGA3_PHAVU, V7BGP5_PHAVU, V7BLP2_PHAVU, V7BMR0_PHAVU, V7BQ43_PHAVU, V7BQR3_PHAVU, V7BR25_PHAVU, V7BS49_PHAVU, V7BTQ0_PHAVU, V7BUS2_PHAVU, V7BVL2_PHAVU, V7C2T6_PHAVU, V7C3Q4_PHAVU, V7C613_PHAVU, V7C6U4_PHAVU, V7CBH2_PHAVU, V7CD91_PHAVU, V7CDP8_PHAVU, V7CFQ2_PHAVU, V7CGK4_PHAVU, V7CHR2_PHAVU, V7CJN9_PHAVU, V7CK76_PHAVU, V7CNP8_PHAVU, V7CP24_PHAVU, V7CPJ9_PHAVU, V7CV13_PHAVU, V7CWR5_PHAVU, V7CY54_PHAVU, V7CYJ0_PHAVU, V7CYT6_PHAVU, V7CZC3_PHAVU, V7D0J3_PHAVU, V7D1B2_PHAVU -> Mostly uncharacterized, incl. Zinc finger protein 3-like, and Zinc finger protein GIS3/ZFP5/ZFP6
V7AFK1_PHAVU, V7AGP0_PHAVU, V7AHH7_PHAVU, V7ANU2_PHAVU, V7ASW3_PHAVU, V7AT00_PHAVU, V7AW14_PHAVU, V7AWG6_PHAVU, V7AXP3_PHAVU, V7AY50_PHAVU, V7B3K4_PHAVU, V7B868_PHAVU, V7BAA5_PHAVU, V7BBG8_PHAVU, V7BBQ5_PHAVU, V7BDV9_PHAVU, V7BEX6_PHAVU, V7BG78_PHAVU, V7BGA3_PHAVU, V7BGP5_PHAVU, V7BLP2_PHAVU, V7BMR0_PHAVU, V7BQ43_PHAVU, V7BQR3_PHAVU, V7BS49_PHAVU, V7BUS2_PHAVU, V7C2T6_PHAVU, V7C3Q4_PHAVU, V7C613_PHAVU, V7CD91_PHAVU, V7CDP8_PHAVU, V7CFQ2_PHAVU, V7CJN9_PHAVU, V7CK76_PHAVU, V7CNP8_PHAVU, V7CP24_PHAVU, V7CPJ9_PHAVU, V7CV13_PHAVU, V7CWR5_PHAVU, V7CY54_PHAVU, V7D0J3_PHAVU, V7D1B2_PHAVU -> Mostly uncharacterized, incl. Zinc finger protein 3-like, and Mediator complex subunit 25 von Willebrand factor type A
V7AFK1_PHAVU, V7AGP0_PHAVU, V7AHH7_PHAVU, V7ANU2_PHAVU, V7ASW3_PHAVU, V7AT00_PHAVU, V7AW14_PHAVU, V7AXP3_PHAVU, V7AY50_PHAVU, V7B3K4_PHAVU, V7BAA5_PHAVU, V7BDV9_PHAVU, V7BEX6_PHAVU, V7BG78_PHAVU, V7BGA3_PHAVU, V7BGP5_PHAVU, V7BLP2_PHAVU, V7BMR0_PHAVU, V7BQ43_PHAVU, V7BQR3_PHAVU, V7BS49_PHAVU, V7BUS2_PHAVU, V7C3Q4_PHAVU, V7C613_PHAVU, V7CD91_PHAVU, V7CDP8_PHAVU, V7CFQ2_PHAVU, V7CJN9_PHAVU, V7CNP8_PHAVU, V7CP24_PHAVU, V7CPJ9_PHAVU, V7CWR5_PHAVU, V7CY54_PHAVU, V7D0J3_PHAVU, V7D1B2_PHAVU -> Mixed, incl. Zinc finger protein 3-like, and Mediator complex subunit 25 von Willebrand factor type A
V7AFK1_PHAVU, V7AGP0_PHAVU, V7AHH7_PHAVU, V7ASW3_PHAVU, V7AT00_PHAVU, V7AW14_PHAVU, V7AXP3_PHAVU, V7AY50_PHAVU, V7B3K4_PHAVU, V7BAA5_PHAVU, V7BDV9_PHAVU, V7BG78_PHAVU, V7BGA3_PHAVU, V7BGP5_PHAVU, V7BLP2_PHAVU, V7BMR0_PHAVU, V7BQ43_PHAVU, V7BS49_PHAVU, V7BUS2_PHAVU, V7C3Q4_PHAVU, V7C613_PHAVU, V7CD91_PHAVU, V7CFQ2_PHAVU, V7CJN9_PHAVU, V7CNP8_PHAVU, V7CP24_PHAVU, V7CPJ9_PHAVU, V7CY54_PHAVU, V7D0J3_PHAVU, V7D1B2_PHAVU -> Mixed, incl. Zinc finger protein 3-like, and Mediator complex subunit 25 von Willebrand factor type A
V7AFK1_PHAVU, V7AHH7_PHAVU, V7ASW3_PHAVU, V7AT00_PHAVU, V7AW14_PHAVU, V7AXP3_PHAVU, V7AY50_PHAVU, V7BAA5_PHAVU, V7BDV9_PHAVU, V7BG78_PHAVU, V7BGA3_PHAVU, V7BGP5_PHAVU, V7BLP2_PHAVU, V7BMR0_PHAVU, V7BQ43_PHAVU, V7BS49_PHAVU, V7BUS2_PHAVU, V7C3Q4_PHAVU, V7C613_PHAVU, V7CFQ2_PHAVU, V7CJN9_PHAVU, V7CP24_PHAVU, V7CPJ9_PHAVU, V7CY54_PHAVU, V7D1B2_PHAVU -> Mixed, incl. Zinc finger protein 3-like, and Mediator complex subunit 25 von Willebrand factor type A
V7AW14_PHAVU, V7AXP3_PHAVU, V7AY50_PHAVU, V7BAA5_PHAVU, V7BG78_PHAVU, V7BGA3_PHAVU, V7BLP2_PHAVU, V7BQ43_PHAVU, V7BS49_PHAVU, V7C3Q4_PHAVU, V7C613_PHAVU, V7CFQ2_PHAVU, V7CJN9_PHAVU, V7CPJ9_PHAVU, V7CY54_PHAVU, V7D1B2_PHAVU -> Mixed, incl. Mediator complex subunit 25 von Willebrand factor type A, and Zinc finger protein 3-like
V7AW14_PHAVU, V7AXP3_PHAVU, V7AY50_PHAVU, V7BAA5_PHAVU, V7BGA3_PHAVU, V7BLP2_PHAVU, V7BQ43_PHAVU, V7C3Q4_PHAVU, V7C613_PHAVU, V7CJN9_PHAVU, V7D1B2_PHAVU -> Mixed, incl. Mediator complex subunit 25 von Willebrand factor type A, and Zinc finger protein 3-like
V7AY50_PHAVU, V7BGA3_PHAVU, V7BLP2_PHAVU, V7BQ43_PHAVU, V7C613_PHAVU -> Mixed, incl. Mediator complex subunit 25 von Willebrand factor type A, and Specification of floral organ identity
V7AW14_PHAVU, V7AXP3_PHAVU, V7BAA5_PHAVU, V7C3Q4_PHAVU, V7D1B2_PHAVU -> Mixed, incl. Mediator complex subunit 25 von Willebrand factor type A, and MADS SRF-like
V7AHH7_PHAVU, V7ASW3_PHAVU, V7AT00_PHAVU, V7BGP5_PHAVU, V7BMR0_PHAVU, V7BUS2_PHAVU, V7CP24_PHAVU -> Mixed, incl. Zinc finger protein 3-like, and Homeodomain, ZF-HD class
V7AGP0_PHAVU, V7B3K4_PHAVU, V7CD91_PHAVU, V7CNP8_PHAVU, V7D0J3_PHAVU -> Mixed, incl. Drought induced 19 protein (Di19), zinc-binding, and B3 domain-containing transcription factor LEC2-like
MLO-2, V7AR98_PHAVU, V7AYN1_PHAVU, V7B401_PHAVU, V7BTQ0_PHAVU, V7BVL2_PHAVU, V7C6U4_PHAVU, V7CGK4_PHAVU, V7CHR2_PHAVU, V7CYJ0_PHAVU, V7CYT6_PHAVU -> Mixed, incl. Zinc finger protein GIS3/ZFP5/ZFP6, and Salicylic acid biosynthetic process
V7AYN1_PHAVU, V7CGK4_PHAVU, V7CHR2_PHAVU, V7CYJ0_PHAVU, V7CYT6_PHAVU -> Mixed, incl. Zinc finger protein GIS3/ZFP5/ZFP6, and Salicylic acid biosynthetic process
V7AER0_PHAVU, V7AHJ0_PHAVU, V7AIS5_PHAVU, V7ALR2_PHAVU, V7API5_PHAVU, V7AQS9_PHAVU, V7ARP0_PHAVU, V7AS72_PHAVU, V7B007_PHAVU, V7B1F2_PHAVU, V7B2H3_PHAVU, V7B496_PHAVU, V7B560_PHAVU, V7B852_PHAVU, V7B853_PHAVU, V7BB85_PHAVU, V7BCP3_PHAVU, V7BFU8_PHAVU, V7BG70_PHAVU, V7BIQ0_PHAVU, V7BIT1_PHAVU, V7BMZ8_PHAVU, V7BPE7_PHAVU, V7BPI5_PHAVU, V7BXC2_PHAVU, V7BXH3_PHAVU, V7C020_PHAVU, V7C3D2_PHAVU, V7C5T3_PHAVU, V7C866_PHAVU, V7CAI1_PHAVU, V7CD50_PHAVU, V7CJ67_PHAVU, V7CW33_PHAVU, V7CWJ8_PHAVU, V7CX54_PHAVU, V7CZK1_PHAVU -> Mostly uncharacterized, incl. CRIB domain-containing protein RIC1-like, and C1 domain
V7AER0_PHAVU, V7AIS5_PHAVU, V7AQS9_PHAVU, V7ARP0_PHAVU, V7B007_PHAVU, V7B2H3_PHAVU, V7BB85_PHAVU, V7BCP3_PHAVU, V7BFU8_PHAVU, V7BG70_PHAVU, V7BMZ8_PHAVU, V7BPE7_PHAVU, V7BPI5_PHAVU, V7BXC2_PHAVU, V7BXH3_PHAVU, V7C020_PHAVU, V7C3D2_PHAVU, V7C5T3_PHAVU, V7C866_PHAVU, V7CAI1_PHAVU, V7CD50_PHAVU, V7CJ67_PHAVU, V7CW33_PHAVU, V7CWJ8_PHAVU, V7CX54_PHAVU, V7CZK1_PHAVU -> Mostly uncharacterized, incl. C1 domain, and BAH domain
V7AQS9_PHAVU, V7BB85_PHAVU, V7BCP3_PHAVU, V7BFU8_PHAVU, V7BPI5_PHAVU, V7BXC2_PHAVU, V7C3D2_PHAVU, V7C866_PHAVU, V7CAI1_PHAVU, V7CJ67_PHAVU, V7CW33_PHAVU, V7CWJ8_PHAVU, V7CX54_PHAVU -> Mostly uncharacterized, incl. METABOLIC NETWORK MODULATOR 1-like, and At5g08430-like
V7AQS9_PHAVU, V7BB85_PHAVU, V7BCP3_PHAVU, V7CWJ8_PHAVU, V7CX54_PHAVU -> Mixed, incl. Protein of unknown function DUF1635, and Putative nucleotide-diphospho-sugar transferase At1g28695/At4g15970-like
V7AER0_PHAVU, V7AIS5_PHAVU, V7ARP0_PHAVU, V7B2H3_PHAVU, V7BG70_PHAVU, V7BMZ8_PHAVU, V7BPE7_PHAVU, V7C020_PHAVU, V7CD50_PHAVU, V7CZK1_PHAVU -> Mixed, incl. BAH domain, and Rho termination factor, N-terminal
V7AER0_PHAVU, V7ARP0_PHAVU, V7B2H3_PHAVU, V7C020_PHAVU, V7CZK1_PHAVU -> Mixed, incl. BAH domain, and Myosin tail binding
V7AIS5_PHAVU, V7BG70_PHAVU, V7BMZ8_PHAVU, V7BPE7_PHAVU, V7CD50_PHAVU -> Mixed, incl. Rho termination factor, N-terminal, and Clathrin-coated vesicle cargo loading
V7AHJ0_PHAVU, V7ALR2_PHAVU, V7B496_PHAVU, V7B560_PHAVU, V7BIT1_PHAVU -> Mixed, incl. P21-Rho-binding domain, and GET complex
V7ADZ4_PHAVU, V7AJ17_PHAVU, V7AJL7_PHAVU, V7ALB0_PHAVU, V7ALL9_PHAVU, V7AP28_PHAVU, V7AP33_PHAVU, V7ARU1_PHAVU, V7ASQ1_PHAVU, V7AVP1_PHAVU, V7AVV4_PHAVU, V7B1L1_PHAVU, V7B3T6_PHAVU, V7B6C1_PHAVU, V7B6C2_PHAVU, V7B8B5_PHAVU, V7B916_PHAVU, V7BAK7_PHAVU, V7BAR1_PHAVU, V7BBQ4_PHAVU, V7BCY2_PHAVU, V7BF54_PHAVU, V7BGD8_PHAVU, V7BH11_PHAVU, V7BI15_PHAVU, V7BLW8_PHAVU, V7BNQ3_PHAVU, V7BV46_PHAVU, V7C5X4_PHAVU, V7C6T3_PHAVU, V7CF20_PHAVU, V7CQC0_PHAVU, V7CRB6_PHAVU, V7CRC4_PHAVU, V7CRK2_PHAVU, V7CT98_PHAVU, V7CWF0_PHAVU, V7CXG9_PHAVU, V7CXQ4_PHAVU -> Mostly uncharacterized, incl. SHI protein family, and Neprosin activation peptide
V7ADZ4_PHAVU, V7AJL7_PHAVU, V7ALB0_PHAVU, V7ALL9_PHAVU, V7AP28_PHAVU, V7AP33_PHAVU, V7ARU1_PHAVU, V7ASQ1_PHAVU, V7AVP1_PHAVU, V7AVV4_PHAVU, V7B1L1_PHAVU, V7B3T6_PHAVU, V7B6C1_PHAVU, V7B6C2_PHAVU, V7B8B5_PHAVU, V7B916_PHAVU, V7BAR1_PHAVU, V7BBQ4_PHAVU, V7BCY2_PHAVU, V7BH11_PHAVU, V7BI15_PHAVU, V7BLW8_PHAVU, V7BNQ3_PHAVU, V7BV46_PHAVU, V7C5X4_PHAVU, V7C6T3_PHAVU, V7CF20_PHAVU, V7CQC0_PHAVU, V7CRB6_PHAVU, V7CRC4_PHAVU, V7CT98_PHAVU, V7CWF0_PHAVU, V7CXG9_PHAVU, V7CXQ4_PHAVU -> Mixed, incl. SHI protein family, and Mismatch repair (MMR) directed by MSH2:MSH3 (MutSbeta)
V7ADZ4_PHAVU, V7AJL7_PHAVU, V7ALB0_PHAVU, V7ALL9_PHAVU, V7AP28_PHAVU, V7AP33_PHAVU, V7ARU1_PHAVU, V7ASQ1_PHAVU, V7AVP1_PHAVU, V7AVV4_PHAVU, V7B1L1_PHAVU, V7B3T6_PHAVU, V7B8B5_PHAVU, V7BAR1_PHAVU, V7BBQ4_PHAVU, V7BCY2_PHAVU, V7BI15_PHAVU, V7BLW8_PHAVU, V7BNQ3_PHAVU, V7BV46_PHAVU, V7C5X4_PHAVU, V7C6T3_PHAVU, V7CF20_PHAVU, V7CQC0_PHAVU, V7CRB6_PHAVU, V7CT98_PHAVU, V7CXG9_PHAVU, V7CXQ4_PHAVU -> Mostly uncharacterized, incl. SHI protein family, and Neprosin activation peptide
V7ADZ4_PHAVU, V7AJL7_PHAVU, V7ALB0_PHAVU, V7ALL9_PHAVU, V7AP33_PHAVU, V7ARU1_PHAVU, V7AVP1_PHAVU, V7AVV4_PHAVU, V7B1L1_PHAVU, V7B3T6_PHAVU, V7B8B5_PHAVU, V7BAR1_PHAVU, V7BBQ4_PHAVU, V7BI15_PHAVU, V7BLW8_PHAVU, V7BNQ3_PHAVU, V7C5X4_PHAVU, V7C6T3_PHAVU, V7CF20_PHAVU, V7CXQ4_PHAVU -> Mixed, incl. SHI protein family, and Neprosin activation peptide
V7ADZ4_PHAVU, V7AJL7_PHAVU, V7ALL9_PHAVU, V7ARU1_PHAVU, V7AVP1_PHAVU, V7B8B5_PHAVU, V7BI15_PHAVU, V7BLW8_PHAVU, V7BNQ3_PHAVU, V7C5X4_PHAVU, V7C6T3_PHAVU -> Mixed, incl. SHI protein family, and FCS-Like Zinc finger 12/13/14
V7ADZ4_PHAVU, V7AJL7_PHAVU, V7ARU1_PHAVU, V7BI15_PHAVU, V7BNQ3_PHAVU, V7C5X4_PHAVU -> Mixed, incl. SHI protein family, and Transcription factor, TCP
V7ALL9_PHAVU, V7AVP1_PHAVU, V7B8B5_PHAVU, V7BLW8_PHAVU, V7C6T3_PHAVU -> Mixed, incl. FCS-Like Zinc finger 12/13/14, and SHI protein family
V7ALB0_PHAVU, V7AVV4_PHAVU, V7B1L1_PHAVU, V7B3T6_PHAVU, V7BBQ4_PHAVU -> Mixed, incl. Positive regulation of telomerase activity, and Ninja family
V7AP28_PHAVU, V7ASQ1_PHAVU, V7BV46_PHAVU, V7CQC0_PHAVU, V7CXG9_PHAVU -> Mixed, incl. CRS2-associated factor, plant, and SHI protein family
V7B6C1_PHAVU, V7B6C2_PHAVU, V7B916_PHAVU, V7BH11_PHAVU, V7CRC4_PHAVU, V7CWF0_PHAVU -> Mixed, incl. Specification of floral organ identity, and Flowering
V7AJ17_PHAVU, V7BAK7_PHAVU, V7BF54_PHAVU, V7BGD8_PHAVU, V7CRK2_PHAVU -> Mixed, incl. Protein PSK SIMULATOR, and GEM-like protein
V7AFU0_PHAVU, V7AI64_PHAVU, V7AJ92_PHAVU, V7AK55_PHAVU, V7APU1_PHAVU, V7AQW6_PHAVU, V7ASE1_PHAVU, V7AW80_PHAVU, V7AXE2_PHAVU, V7B6W7_PHAVU, V7B7C6_PHAVU, V7BD39_PHAVU, V7BGB1_PHAVU, V7BH58_PHAVU, V7BIU7_PHAVU, V7BNF4_PHAVU, V7BP12_PHAVU, V7BQP3_PHAVU, V7BSG8_PHAVU, V7BWG2_PHAVU, V7C394_PHAVU, V7C3G9_PHAVU, V7C5W7_PHAVU, V7C9G6_PHAVU, V7C9I5_PHAVU, V7CJR7_PHAVU, V7CKN2_PHAVU, V7CNL5_PHAVU, V7CU58_PHAVU, V7CXY8_PHAVU, V7CY89_PHAVU, V7CZ08_PHAVU, PHAVU_L009100g -> Mostly uncharacterized, incl. Ovate protein family, and Protein NDR1-like
V7AFU0_PHAVU, V7AJ92_PHAVU, V7AK55_PHAVU, V7APU1_PHAVU, V7AQW6_PHAVU, V7ASE1_PHAVU, V7AW80_PHAVU, V7AXE2_PHAVU, V7B6W7_PHAVU, V7B7C6_PHAVU, V7BD39_PHAVU, V7BGB1_PHAVU, V7BH58_PHAVU, V7BIU7_PHAVU, V7BNF4_PHAVU, V7BP12_PHAVU, V7BQP3_PHAVU, V7BSG8_PHAVU, V7C394_PHAVU, V7C3G9_PHAVU, V7C9G6_PHAVU, V7C9I5_PHAVU, V7CJR7_PHAVU, V7CKN2_PHAVU, V7CU58_PHAVU, V7CXY8_PHAVU, V7CY89_PHAVU, PHAVU_L009100g -> Mostly uncharacterized, incl. Ovate protein family, and AT-hook motif nuclear-localized protein 15-29
V7AFU0_PHAVU, V7APU1_PHAVU, V7AQW6_PHAVU, V7ASE1_PHAVU, V7AW80_PHAVU, V7AXE2_PHAVU, V7B6W7_PHAVU, V7B7C6_PHAVU, V7BD39_PHAVU, V7BH58_PHAVU, V7BIU7_PHAVU, V7BP12_PHAVU, V7BQP3_PHAVU, V7BSG8_PHAVU, V7C3G9_PHAVU, V7C9G6_PHAVU, V7C9I5_PHAVU, V7CJR7_PHAVU, V7CKN2_PHAVU, V7CU58_PHAVU, V7CXY8_PHAVU -> Mixed, incl. Ovate protein family, and AT-hook motif nuclear-localized protein 15-29
V7APU1_PHAVU, V7ASE1_PHAVU, V7AXE2_PHAVU, V7B6W7_PHAVU, V7BH58_PHAVU, V7BIU7_PHAVU, V7BQP3_PHAVU, V7BSG8_PHAVU, V7C3G9_PHAVU, V7C9G6_PHAVU, V7C9I5_PHAVU, V7CJR7_PHAVU, V7CXY8_PHAVU -> Mixed, incl. Ovate protein family, and Protein WVD2-like 5/6
V7APU1_PHAVU, V7ASE1_PHAVU, V7AXE2_PHAVU, V7B6W7_PHAVU, V7BH58_PHAVU, V7BIU7_PHAVU, V7C9G6_PHAVU, V7C9I5_PHAVU -> Mixed, incl. Protein BRANCHLESS TRICHOME-like, and Ovate protein family
